Assembly of pre-replication complex

Organism: Actinidia chinensis
Source: Plant Reactome R-ACH-9640882

Inferred computationally, by protein orthology, from the curated rice pathway; names of forms and residue numbers follow that pathway's proteins.

Parent pathway: G1/S transition

Steps:

Step 1: Binding of ORC at replication origin
Reaction: ATP + ORC1-6 + origin of replication → Origin of replication:ORC1-6
Takes place in: nucleoplasm
Where:
  ORC1-6 = complex of CEY00_Acc15105, CEY00_Acc12032, CEY00_Acc20441, CEY00_Acc28454, CEY00_Acc09142, CEY00_Acc31395
  Origin of replication:ORC1-6 = complex of ORC1-6, origin of replication

Participating genes (6): CEY00_Acc09142, CEY00_Acc12032, CEY00_Acc15105, CEY00_Acc20441, CEY00_Acc28454, CEY00_Acc31395